Organism: Chroococcidiopsis thermalis PCC 7203. Proteins placed by automatic annotation (unreviewed entries).

Sub-pathway: GMP from XMP (L-Gln route)
Step 1 of 1: GMP synthase (glutamine-hydrolyzing) (EC 6.3.5.2). Genes: guaA (Chro_4894, K9U6S5)
  XMP + L-glutamine + ATP + H2O = GMP + L-glutamate + AMP + diphosphate + 2 H(+) [RHEA:11680]

Pathway: GMP biosynthesis (purine metabolism) in Chroococcidiopsis thermalis PCC 7203.
